Organism: Cadophora malorum. Proteins placed by automatic annotation (unreviewed entries).

Member: lycopene beta-cyclase (EC 5.5.1.19); 15-cis-phytoene synthase (EC 2.5.1.32). Genes: IFR04_009425 (A0A8H7W506)
  all-trans-lycopene = gamma-carotene [RHEA:32219]
  gamma-carotene = all-trans-beta-carotene [RHEA:32239]
  2 (2E,6E,10E)-geranylgeranyl diphosphate = 15-cis-phytoene + 2 diphosphate [RHEA:34475]

Pathway: beta-carotene biosynthesis (carotenoid biosynthesis) in Cadophora malorum.
